Ethanolamine degradation in Jeotgalibaca dankookensis

Class: Amine and polyamine degradation. Proteins placed by automatic annotation (unreviewed entries).

Member: ethanolamine ammonia-lyase (EC 4.3.1.7). Genes: eutB (BW727_100365, A0A1S6IMH9), eutC (BW727_100366, A0A1S6IML8)
  ethanolamine = acetaldehyde + NH4(+) [RHEA:15313]
